glycogen biosynthesis I (from ADP-D-Glucose)

Organism: Synechococcus elongatus PCC 7942
Source: SynelCyc 26.5
This pathway was predicted computationally in this organism.

Identifier: GLYCOGENSYNTH-PWY
Pathway class: Glycogen and Starch Biosynthesis
Evidence: computational

Reactions in order:
1. D-glucopyranose 6-phosphate <=> α-D-glucopyranose 1-phosphate (EC 5.4.2.2; PHOSPHOGLUCMUT-RXN)
   enzyme: phosphoglucomutase, encoded by pgm1 (SYNPCC7942_0156)
   enzyme: Phosphoglucomutase, encoded by pgm2 (SYNPCC7942_1268)
2. H+ + α-D-glucopyranose 1-phosphate + ATP => ADP-α-D-glucose + diphosphate (EC 2.7.7.27; GLUC1PADENYLTRANS-RXN)
   enzyme: Glucose-1-phosphate adenylyltransferase, encoded by glgC (SYNPCC7942_0603)
3. ADP-α-D-glucose + a (1→4)-α-D-glucan => ADP + a (1→4)-α-D-glucan (EC 2.4.1.21; GLYCOGENSYN-RXN)
   enzyme: glycogen synthase, encoded by glgA (SYNPCC7942_2518); evidence: computational
4. a (1→4)-α-D-glucan => a glycogen (EC 2.4.1.18; GLYCOGEN-BRANCH-RXN)
   enzyme: 1,4-alpha-glucan branching enzyme, encoded by glgB (SYNPCC7942_1085)

Genes (5): pgm1, pgm2, glgC, glgA, glgB
